L-lysine biosynthesis via AAA pathway in Halobacterium hubeiense

Class: Amino-acid biosynthesis. Proteins placed by automatic annotation (unreviewed entries).

Sub-pathway: L-lysine from L-alpha-aminoadipate (Thermus route)
Step 2 of 5: [amino-group carrier protein]-L-2-aminoadipate 6-kinase (EC 2.7.2.17); [amino-group carrier protein]-L-glutamate 6-kinase (EC 2.7.2.19). Genes: argB (HHUB_3650, A0A0U5H3W9)
  [amino-group carrier protein]-C-terminal-N-(1,4-dicarboxybutan-1-yl)-L-glutamine + ATP = [amino-group carrier protein]-C-terminal-N-(1-carboxy-5-phosphooxy-5-oxopentan-1-yl)-L-glutamine + ADP [RHEA:41944]
  [amino-group carrier protein]-C-terminal-gamma-(L-glutamyl)-L-glutamate + ATP = [amino-group carrier protein]-C-terminal-gamma-(5-phospho-L-glutamyl)-L-glutamate + ADP [RHEA:52632]
Step 3 of 5: [amino-group carrier protein]-6-phospho-L-2-aminoadipate reductase (EC 1.2.1.103); [amino-group carrier protein]-5-phospho-L-glutamate reductase (EC 1.2.1.106). Genes: argC (HHUB_3649, A0A0U5H6U0)
  [amino-group carrier protein]-C-terminal-N-(1-carboxy-5-oxopentan-1-yl)-L-glutamine + phosphate + NADP(+) = [amino-group carrier protein]-C-terminal-N-(1-carboxy-5-phosphooxy-5-oxopentan-1-yl)-L-glutamine + NADPH + H(+) [RHEA:41948]
  [amino-group carrier protein]-C-terminal-gamma-(L-glutamyl-5-semialdehyde)-L-glutamate + phosphate + NADP(+) = [amino-group carrier protein]-C-terminal-gamma-(5-phospho-L-glutamyl)-L-glutamate + NADPH + H(+) [RHEA:52668]
Step 4 of 5: [amino group carrier protein]-gamma-(L-lysyl)-L-glutamate aminotransferase (EC 2.6.1.118); [amino-group carrier protein]-gamma-(L-ornithyl)-L-glutamate aminotransferase (EC 2.6.1.124). Genes: argD (HHUB_3651, A0A0U5H3P9)
  [amino-group carrier protein]-C-terminal-gamma-(L-lysyl)-L-glutamate + 2-oxoglutarate = [amino-group carrier protein]-C-terminal-N-(1-carboxy-5-oxopentan-1-yl)-L-glutamine + L-glutamate [RHEA:41952]
  [amino-group carrier protein]-C-terminal-gamma-(L-ornithyl)-L-glutamate + 2-oxoglutarate = [amino-group carrier protein]-C-terminal-gamma-(L-glutamyl-5-semialdehyde)-L-glutamate + L-glutamate [RHEA:52672]
Step 5 of 5: [amino group carrier protein]-lysine hydrolase (EC 3.5.1.130); [amino group carrier protein]-ornithine hydrolase (EC 3.5.1.132). Genes: argE (HHUB_3652, A0A0U5H644)
  [amino-group carrier protein]-C-terminal-gamma-(L-lysyl)-L-glutamate + H2O = [amino-group carrier protein]-C-terminal-L-glutamate + L-lysine [RHEA:48684]
  [amino-group carrier protein]-C-terminal-gamma-(L-ornithyl)-L-glutamate + H2O = [amino-group carrier protein]-C-terminal-L-glutamate + L-ornithine [RHEA:52676]
